Pathway: Glyoxylate and dicarboxylate metabolism - Felis catus (domestic cat)
KEGG pathway fca00630
Organism: Felis catus (domestic cat) (Eukaryotes > Animals > Mammals > Carnivora)
Projected from a reference pathway through KEGG orthologs, so not all of it need apply to this organism.
Class: Metabolism > Carbohydrate metabolism

[Propanoyl-CoA metabolism, propanoyl-CoA => succinyl-CoA (module M00741, complete in this genome)]
Step 1: Propanoyl-CoA => (S)-Methylmalonyl-CoA. ATP + Propanoyl-CoA + HCO3- <=> ADP + Orthophosphate + (S)-Methylmalonyl-CoA (R01859, EC 6.4.1.3). Catalysed by propionyl-CoA carboxylase alpha subunit: PCCA (101080758); propionyl-CoA carboxylase beta subunit: PCCB (101082847).
Step 2: (S)-Methylmalonyl-CoA => (R)-Methylmalonyl-CoA. (R)-Methylmalonyl-CoA <=> (S)-Methylmalonyl-CoA (R02765, EC 5.1.99.1). Catalysed by methylmalonyl-CoA/ethylmalonyl-CoA epimerase: MCEE (101085468).
Step 3: (R)-Methylmalonyl-CoA <=> Succinyl-CoA (R00833, EC 5.4.99.2). Catalysed by methylmalonyl-CoA mutase: MMUT (101081046).

[Photorespiration (module M00532, partly present)]
Step 1: D-Ribulose 1,5-bisphosphate => 2-Phosphoglycolate + 3-Phospho-D-glycerate. Reaction R03140. No gene is listed for this step.
Step 2: 2-Phosphoglycolate => Glycolate. 2-Phosphoglycolate + H2O <=> Glycolate + Orthophosphate (R01334, EC 3.1.3.18). Catalysed by phosphoglycolate phosphatase: PGP (101081514).
Step 3: Glycolate + Oxygen <=> Glyoxylate + Hydrogen peroxide (R00475, EC 1.1.3.15). Catalysed by (S)-2-hydroxy-acid oxidase: HAO2 (101088259), HAO1 (101089762).
Step 4: Hydrogen peroxide => Oxygen. 2 Hydrogen peroxide <=> Oxygen + 2 H2O (R00009, EC 1.11.1.6). Catalysed by catalase: CAT (101093891).
Step 5: From the product of step 3: Glyoxylate + L-Glutamate => 2-Oxoglutarate + Glycine. Glycine + 2-Oxoglutarate <=> Glyoxylate + L-Glutamate (R00372, EC 2.6.1.44). Catalysed by alanine-glyoxylate transaminase / (R)-3-amino-2-methylpropionate-pyruvate transaminase: AGXT2 (101097947); alanine-glyoxylate transaminase / serine-glyoxylate transaminase / serine-pyruvate transaminase: AGXT (727692).
  Alternative to step 5: Glyoxylate => Glycine. L-Alanine + Glyoxylate <=> Pyruvate + Glycine (R00369, EC 2.6.1.44). Catalysed by alanine-glyoxylate transaminase / (R)-3-amino-2-methylpropionate-pyruvate transaminase: AGXT2; alanine-glyoxylate transaminase / serine-glyoxylate transaminase / serine-pyruvate transaminase: AGXT.
Step 6: Glycine => L-Serine. 5,10-Methylenetetrahydrofolate + Glycine + H2O <=> Tetrahydrofolate + L-Serine (R00945, EC 2.1.2.1). Catalysed by glycine hydroxymethyltransferase: SHMT1 (101086266), SHMT2 (101091290).
Step 7: L-Serine + Glyoxylate <=> Hydroxypyruvate + Glycine (R00588, EC 2.6.1.45). Catalysed by alanine-glyoxylate transaminase / serine-glyoxylate transaminase / serine-pyruvate transaminase: AGXT.
Step 8: Hydroxypyruvate => D-Glycerate. D-Glycerate + NAD+ <=> Hydroxypyruvate + NADH + H+ (R01388, EC 1.1.1.81). Catalysed by glyoxylate/hydroxypyruvate reductase: GRHPR (100302391). Alternatively: D-Glycerate + NADP+ <=> Hydroxypyruvate + NADPH + H+ (R01392, EC 1.1.1.79, 1.1.1.81). Catalysed by glyoxylate/hydroxypyruvate reductase: GRHPR.
Step 9: D-Glycerate => 3-Phospho-D-glycerate. Reaction R01514. No gene is listed for this step.
Step 10: From the product of step 7: Glycine => Ammonia. Glycine + Tetrahydrofolate + NAD+ <=> 5,10-Methylenetetrahydrofolate + Ammonia + CO2 + NADH + H+ (R01221, EC 1.4.1.27). Catalysed by glycine cleavage system P protein (glycine dehydrogenase): GLDC (101100163); dihydrolipoyl dehydrogenase: DLD (101094004); glycine cleavage system T protein (aminomethyltransferase): AMT (101084781); glycine cleavage system H protein: GCSH (101084333), 102899556.

[Glyoxylate cycle (module M00012, partly present)]
Step 1: Acetyl-CoA + Oxaloacetate <=> Citrate. Citrate + CoA <=> Acetyl-CoA + H2O + Oxaloacetate (R00351, EC 2.3.3.1). Catalysed by citrate synthase: CS (751515).
Step 2: Citrate <=> cis-Aconitate. Citrate <=> cis-Aconitate + H2O (R01325, EC 4.2.1.3). Catalysed by aconitate hydratase: ACO1 (101095526), ACO2 (101101395).
Step 3: cis-Aconitate <=> Isocitrate. Isocitrate <=> cis-Aconitate + H2O (R01900, EC 4.2.1.3). Catalysed by aconitate hydratase: ACO1, ACO2.
Step 4: Isocitrate => Glyoxylate. Reaction R00479. No gene is listed for this step.
Step 5: Acetyl-CoA + Glyoxylate => (S)-Malate. Reaction R00472 or R00473 then R10612. No gene is listed for this step.
Step 6: (S)-Malate <=> Oxaloacetate. (S)-Malate + NAD+ <=> Oxaloacetate + NADH + H+ (R00342, EC 1.1.1.37). Catalysed by malate dehydrogenase: MDH1 (493924); malate dehydrogenase: MDH2 (101084845).

[Further reactions]
  Acetyl-CoA => Acetoacetyl-CoA. 2 Acetyl-CoA <=> CoA + Acetoacetyl-CoA (R00238, EC 2.3.1.9). Catalysed by acetyl-CoA C-acetyltransferase: ACAT1 (101088778), ACAT2 (101093863).
  (2S)-Ethylmalonyl-CoA <=> (2R)-Ethylmalonyl-CoA (R09979, EC 5.1.99.1). Catalysed by methylmalonyl-CoA/ethylmalonyl-CoA epimerase: MCEE.
  Glycolate <=> Glyoxylate. Glycolate + NADP+ <=> Glyoxylate + NADPH + H+ (R00465, EC 1.1.1.79). Catalysed by glyoxylate/hydroxypyruvate reductase: GRHPR.
  L-Glutamate => L-Glutamine. ATP + L-Glutamate + Ammonia <=> ADP + Orthophosphate + L-Glutamine (R00253, EC 6.3.1.2). Catalysed by glutamine synthetase: GLUL (101093325).
  Hydroxypyruvate <=> 2-Hydroxy-3-oxopropanoate (R01394, EC 5.3.1.22). Catalysed by hydroxypyruvate isomerase: HYI (101098729).
  D-Glycerate => 2-Phospho-D-glycerate. D-Glycerate + ATP <=> 2-Phospho-D-glycerate + ADP (R08572, EC 2.7.1.165). Catalysed by glycerate 2-kinase: GLYCTK (101081790).
  Acetate => Acetyl-CoA. ATP + Acetate + CoA <=> AMP + Diphosphate + Acetyl-CoA (R00235, EC 6.2.1.1). Catalysed by acetyl-CoA synthetase: ACSS2 (101083834), ACSS1 (101089092).
  4-Hydroxy-2-oxoglutarate <=> Pyruvate + Glyoxylate (R00470, EC 4.1.3.16). Catalysed by 4-hydroxy-2-oxoglutarate aldolase: HOGA1 (101101417).
  N-Formylderivatives => Formate. L-Formylkynurenine + H2O <=> Formate + L-Kynurenine (R01959, EC 3.5.1.9). Catalysed by arylformamidase: AFMID (101081096).

[Compounds on the reference map, across all species]
Oxygen; CO2; Ammonia; Pyruvate; Acetyl-CoA; L-Glutamate; 2-Oxoglutarate; Hydrogen peroxide; Acetate; Oxaloacetate; Glycine; Succinate; Glyoxylate; L-Aspartate; Formate; L-Glutamine; L-Serine; Succinyl-CoA; Propanoyl-CoA; Glycerone phosphate; Butanoyl-CoA; (S)-Malate; Citrate; Glycolate; Hydroxypyruvate; 3-Phospho-D-glycerate; Oxalate; D-Glycerate; Glycolaldehyde; Isocitrate; Oxalyl-CoA; Acetoacetyl-CoA; cis-Aconitate; meso-Tartaric acid; 2-Phospho-D-glycerate; (S)-Methylmalonyl-CoA; Formyl-CoA; Crotonoyl-CoA; Pentanoyl-CoA; (R,R)-Tartaric acid; Dihydroxyfumarate; 2-Phosphoglycolate; 4-Hydroxy-2-oxoglutarate; 2-Hydroxy-3-oxopropanoate; D-Ribulose 1,5-bisphosphate; (R)-Methylmalonyl-CoA; Ethylene glycol; Mesaconate; 3-Ethylmalate; 3-Oxalomalate; 3-Propylmalate; Formyl phosphate; 2-Hydroxy-3-oxoadipate; 2-Hydroxy-3-oxosuccinate; trans-2,3-Epoxysuccinate; (R)-3-Hydroxybutanoyl-CoA; L-threo-3-Methylaspartate; L-Malyl-CoA; Iminoaspartate; L-erythro-3-Methylmalyl-CoA; 2-Methylfumaryl-CoA; N-Formylderivatives; (2S)-Ethylmalonyl-CoA; (2S)-Methylsuccinyl-CoA; D-erythro-3-Hydroxyaspartate; (2R)-Ethylmalonyl-CoA; D-Ribulose 1-phosphate

[Modules complete in this genome]
  Propanoyl-CoA metabolism, propanoyl-CoA => succinyl-CoA (M00741)
  Glycine cleavage system (M00621)

[Related pathways]
  Glycolysis / Gluconeogenesis; Citrate cycle (TCA cycle); Pentose phosphate pathway; Ascorbate and aldarate metabolism; Fatty acid degradation; Purine metabolism; Alanine, aspartate and glutamate metabolism; Glycine, serine and threonine metabolism; Cysteine and methionine metabolism; Pyruvate metabolism; Vitamin B6 metabolism; Nitrogen metabolism

[References]
  Njau RK et al. Novel beta-hydroxyacid dehydrogenases in Escherichia coli and Haemophilus influenzae. J Biol Chem 275:38780-6 (2000) doi:10.1074/jbc.M007432200
  Zarzycki J et al. Mesaconyl-coenzyme A hydratase, a new enzyme of two central carbon metabolic pathways in bacteria. J Bacteriol 190:1366-74 (2008) doi:10.1128/JB.01621-07
  Erb TJ et al. Ethylmalonyl-CoA mutase from Rhodobacter sphaeroides defines a new subclade of coenzyme B12-dependent acyl-CoA mutases. J Biol Chem 283:32283-93 (2008) doi:10.1074/jbc.M805527200
  Coschigano KT et al. Arabidopsis gls mutants and distinct Fd-GOGAT genes. Implications for photorespiration and primary nitrogen assimilation. Plant Cell 10:741-52 (1998) PMID:9596633
  Masclaux-Daubresse C et al. Glutamine synthetase-glutamate synthase pathway and glutamate dehydrogenase play distinct roles in the sink-source nitrogen cycle in tobacco. Plant Physiol 140:444-56 (2006) doi:10.1104/pp.105.071910
  Khomyakova M et al. A methylaspartate cycle in haloarchaea. Science 331:334-7 (2011) doi:10.1126/science.1196544
  Serrano JA and Bonete MJ. Sequencing, phylogenetic and transcriptional analysis of the glyoxylate bypass operon (ace) in the halophilic archaeon Haloferax volcanii. Biochim Biophys Acta 1520:154-62 (2001) doi:10.1016/S0167-4781(01)00263-9
